Aminobenzoate degradation in Blautia glucerasea
Subsystem of 536633.7 (emmamglass/ProbioticsAndWomensHealth), a genome-scale metabolic model of Blautia glucerasea. It holds 6 reactions and 9 genes.
The model file names no subsystems; reactions are grouped by the subsystem or pathway that their identifiers have in BiGG, VMH, KEGG or MetaCyc, so a group may be only a fragment of its pathway.
Gene identifiers with a prefix, such as vei:Veis_0353, appear to be sequence matches in KEGG and can belong to other species.

1. Acylamide aminohydrolase (rxn03869_c), EC 3.5.1.4
   Benzamide + H2O -> Benzoate + NH3  (cytosol)
   Genes: vei:Veis_0353 or lagg:B0E33_10030

2. vanillin:NAD oxidoreductase (rxn03969_c), EC 1.2.1.67
   Vanillin + H2O + NAD <-> Vanillate + NADH + 2 H+  (cytosol)
   Genes: phr:C6569_00880 or pstg:E8M01_18255

3. (S)-2-Hydroxy-2-Phenylacetate:Acceptor 2-Oxidoreductase (rxn07479_c), EC 1.1.99.31
   (S)-Mandelate + FMN <-> Benzoylformate + FMNH2  (cytosol)
   Genes: bhm:D558_0941

4. 3-O-methylgallate:tetrahydrofolate N-methyltransferase (rxn16131_c), EC 2.1.1.-
   3-O-Methylgallate + Tetrahydrofolate <-> Gallate + 5-Methyltetrahydrofolate  (cytosol)
   Genes: micr:BMW26_14575 or dhd:Dhaf_0320

5. Benzoyl phosphate phosphohydrolase (rxn01034_c), EC 3.6.1.7
   Benzoyl phosphate + H2O -> Phosphate + H+ + Benzoate  (cytosol)
   Genes: cso:CLS_11850

6. 4-Nitrophenylphosphatase (rxn27618_c), EC 3.1.3.1, 3.1.3.2, 3.1.3.41
   4-Nitrophenyl phosphate + H2O <-> PNP + Phosphate  (cytosol)
   Genes: mec:Q7C_1677

Genes: vei:Veis_0353, lagg:B0E33_10030, phr:C6569_00880, pstg:E8M01_18255, bhm:D558_0941, micr:BMW26_14575, dhd:Dhaf_0320, cso:CLS_11850, mec:Q7C_1677